Pathway: Quorum sensing - Mesomycoplasma conjunctivae
KEGG pathway mco02024
Organism: Mesomycoplasma conjunctivae (Prokaryotes > Bacteria > Mycoplasmatota > Mesomycoplasma)
The steps and any description are KEGG's general ones. This genome's genes are matched to them by orthology.
Only part of this genome's gene assignments is listed here.
Class: Cellular Processes > Cellular community - prokaryotes

Quorum sensing (QS) is a regulatory system that allows bacteria to share information about cell density and adjust gene expression accordingly. All QS bacteria produce and release chemical signal molecules called autoinducers (AIs) that increase in concentration as a function of cell density. The most commonly studied AIs belong to one of the following three categories: acylated homoserine lactones, also referred to as AI-1, used by Gram-negative bacteria; peptide signals, used by Gram-positive bacteria; and AI-2, used by both Gram-negative and Gram-positive bacteria. QS can be divided into at least 4 steps: production of AIs by the bacterial cell; release of AIs, either actively or passively, into the surrounding environment; recognition of AIs by specific receptors; and leading to changes in gene regulation once they exceed a threshold concentration. The processes controlled by QS include virulence, competence, conjugation, antibiotic production, motility, sporulation, and biofilm formation.

Genes
- secA (MCJ_005620): preprotein translocase subunit SecA [K03070; EC 7.4.2.8]
- secY (MCJ_001490): preprotein translocase subunit SecY [K03076]
- ffh (MCJ_001180): signal recognition particle subunit SRP54 [K03106; EC 3.6.5.4]
- ftsY (MCJ_002530): fused signal recognition particle receptor [K03110]
- oxaA (MCJ_007320): YidC/Oxa1 family membrane protein insertase [K03217]
- oppF (MCJ_002410): Oligopeptide ABC transporter ATP-binding prote [K10823]
- oppF-1 (MCJ_004410): Oligopeptide ABC transporter ATP-binding prote [K10823]
- secD (MCJ_005810): SecD/SecF fusion protein [K12257]
- MCJ_004440: Lipoprotein [K15580]
- oppB (MCJ_002380): Oligopeptide ABC transporter permease protein [K15581]
- oppB-1 (MCJ_004380): Oligopeptide ABC transporter system permease [K15581]
- oppC (MCJ_002390): Oligopeptide transport system permease protein [K15582]
- oppC-1 (MCJ_004390): Oligopeptide transport system permease protein [K15582]
- oppD-1 (MCJ_002400): Oligopeptide ABC transporter ATP binding prote [K15583]
- oppD-1 (MCJ_004400): Oligopeptide ABC transporter ATP-binding prote [K15583]
